Organism: Ananas comosus
Source: MapMan bin assignment (PLAZA 5.0)

Peroxisomal acetyl-CoA synthetase (2):
- LOC109709364 (acetate/butyrate--CoA ligase AAE7, peroxisomal-like)
- LOC109724112 (acetate/butyrate--CoA ligase AAE7, peroxisomal-like)

MapMan bin: Lipid metabolism > lipid degradation > fatty acid degradation > glyoxylate cycle > acetate-malate shunt
Identifier: 5.7.3.6.6
Parent bin: Lipid metabolism > lipid degradation > fatty acid degradation > glyoxylate cycle
Child terms with annotated genes: Lipid metabolism > lipid degradation > fatty acid degradation > glyoxylate cycle > acetate-malate shunt > peroxisomal acetyl-CoA synthetase (ACN/BZU) (2)
